A KEGG organism pathway
Organism: Acidisarcina polymorpha (Prokaryotes > Bacteria > Acidobacteriota > Acidisarcina)
Projected from a reference pathway through KEGG orthologs, so not all of it need apply to this organism.

[Reaction sequence 1 (genes listed for only part of it)]
1) L-Aspartate => 4-Phospho-L-aspartate. ATP + L-Aspartate <=> ADP + 4-Phospho-L-aspartate (R00480, EC 2.7.2.4). Catalysed by aspartate kinase: ACPOL_1164.
2) 4-Phospho-L-aspartate => L-Aspartate 4-semialdehyde. L-Aspartate 4-semialdehyde + Orthophosphate + NADP+ <=> 4-Phospho-L-aspartate + NADPH + H+ (R02291, EC 1.2.1.11). Catalysed by aspartate-semialdehyde dehydrogenase: ACPOL_1165, ACPOL_5580.
3) L-Aspartate 4-semialdehyde <=> L-Homoserine. L-Homoserine + NAD+ <=> L-Aspartate 4-semialdehyde + NADH + H+ (R01773, EC 1.1.1.3). Catalysed by homoserine dehydrogenase: ACPOL_5970. Alternatively: L-Homoserine + NADP+ <=> L-Aspartate 4-semialdehyde + NADPH + H+ (R01775, EC 1.1.1.3). Catalysed by homoserine dehydrogenase: ACPOL_5970.
4) L-Homoserine <=> O-Succinyl-L-homoserine. Succinyl-CoA + L-Homoserine <=> CoA + O-Succinyl-L-homoserine (R01777, EC 2.3.1.46). Catalysed by homoserine O-acetyltransferase/O-succinyltransferase: ACPOL_3050, ACPOL_5761.
5) O-Succinyl-L-homoserine => L-Cystathionine. Reaction R03260. No gene is listed for this step.
6) From the product of step 3: L-Homoserine => O-Phospho-L-homoserine. ATP + L-Homoserine <=> ADP + O-Phospho-L-homoserine (R01771, EC 2.7.1.39). Catalysed by homoserine kinase: ACPOL_0146.
7) O-Phospho-L-homoserine => L-Cystathionine. Reaction R13363. No gene is listed for this step.
8) L-Cystathionine => L-Homocysteine. L-Cystathionine + H2O <=> L-Homocysteine + Ammonia + Pyruvate (R01286, EC 4.4.1.13). Catalysed by cysteine-S-conjugate beta-lyase: ACPOL_1912.
9) L-Homocysteine => L-Methionine. 5-Methyltetrahydrofolate + L-Homocysteine <=> Tetrahydrofolate + L-Methionine (R00946, EC 2.1.1.13). Catalysed by 5-methyltetrahydrofolate--homocysteine methyltransferase: ACPOL_1907, ACPOL_1908. Alternatively: 5-Methyltetrahydropteroyltri-L-glutamate + L-Homocysteine <=> Tetrahydropteroyltri-L-glutamate + L-Methionine (R04405, EC 2.1.1.14). Catalysed by 5-methyltetrahydropteroyltriglutamate--homocysteine methyltransferase: ACPOL_0606.

[Reaction sequence 2 (genes listed for only part of it)]
1) L-Methionine => S-Adenosyl-L-methionine. Orthophosphate + Diphosphate + S-Adenosyl-L-methionine <=> ATP + L-Methionine + H2O (R00177, EC 2.5.1.6). Catalysed by S-adenosylmethionine synthetase: ACPOL_3843.
2) S-Adenosyl-L-methionine => S-Adenosyl-L-homocysteine. Reaction R04858. No gene is listed for this step.
3) S-Adenosyl-L-homocysteine => L-Homocysteine. S-Adenosyl-L-homocysteine + H2O <=> Adenosine + L-Homocysteine (R00192, EC 3.13.2.1). Catalysed by adenosylhomocysteinase: ACPOL_1563.
4) L-Serine + L-Homocysteine => L-Cystathionine. Reaction R01290. No gene is listed for this step.

[Further reactions]
  5'-Methylthioadenosine => 5-Methylthio-D-ribose. 5'-Methylthioadenosine + H2O <=> Adenine + 5-Methylthio-D-ribose (R01401, EC 3.2.2.9). Catalysed by adenosylhomocysteine nucleosidase: ACPOL_1267.
  5'-Methylthioadenosine => S-Methyl-5-thio-D-ribose 1-phosphate. 5'-Methylthioadenosine + Orthophosphate <=> Adenine + S-Methyl-5-thio-D-ribose 1-phosphate (R01402, EC 2.4.2.28). Catalysed by 5'-methylthioadenosine phosphorylase: ACPOL_0066; purine-nucleoside/S-methyl-5'-thioadenosine phosphorylase / adenosine deaminase: ACPOL_1746.
  S-Methyl-5-thio-D-ribose 1-phosphate <=> S-Methyl-5-thio-D-ribulose 1-phosphate (R04420, EC 5.3.1.23). Catalysed by methylthioribose-1-phosphate isomerase: ACPOL_6691.
  S-Adenosyl-L-homocysteine => S-Ribosyl-L-homocysteine. S-Adenosyl-L-homocysteine + H2O <=> S-Ribosyl-L-homocysteine + Adenine (R00194, EC 3.2.2.9). Catalysed by adenosylhomocysteine nucleosidase: ACPOL_1267.
  Methanethiol => L-Methionine. O-Acetyl-L-homoserine + Methanethiol <=> L-Methionine + Acetate (R00651, EC 2.5.1.49). Catalysed by O-acetylhomoserine (thiol)-lyase: ACPOL_5760.
  L-Homocysteine => L-Methionine. S-Methyl-L-methionine + L-Homocysteine <=> 2 L-Methionine (R11063, EC 2.1.1.10). Catalysed by homocysteine S-methyltransferase: ACPOL_1984.
  L-Homoserine => O-Acetyl-L-homoserine. Acetyl-CoA + L-Homoserine <=> CoA + O-Acetyl-L-homoserine (R01776, EC 2.3.1.31). Catalysed by homoserine O-acetyltransferase/O-succinyltransferase: ACPOL_3050, ACPOL_5761.
  O-Acetyl-L-homoserine => L-Homocysteine. O-Acetyl-L-homoserine + Hydrogen sulfide <=> L-Homocysteine + Acetate (R01287, EC 2.5.1.49). Catalysed by O-acetylhomoserine (thiol)-lyase: ACPOL_5760.
  O-Acetyl-L-homoserine => L-Homocysteine. O-Acetyl-L-homoserine + Thiosulfate + Thioredoxin + H+ <=> L-Homocysteine + Sulfite + Thioredoxin disulfide + Acetate (R02026). Catalysed by O-acetylhomoserine (thiol)-lyase: ACPOL_5760.
  2-Oxobutanoate <=> (S)-2-Aminobutanoate. (S)-2-Aminobutanoate + 2-Oxoglutarate <=> 2-Oxobutanoate + L-Glutamate (R10991, EC 2.6.1.42). Catalysed by branched-chain amino acid aminotransferase: ACPOL_4421.
  L-Cysteine <=> Pyruvate. L-Cysteine + H2O <=> Hydrogen sulfide + Pyruvate + Ammonia (R00782, EC 4.4.1.13). Catalysed by cysteine-S-conjugate beta-lyase: ACPOL_1912.
  3-Sulfino-L-alanine => 3-Sulfinylpyruvate. 3-Sulfino-L-alanine + 2-Oxoglutarate <=> 3-Sulfinylpyruvate + L-Glutamate (R02619, EC 2.6.1.1). Catalysed by aspartate aminotransferase: ACPOL_6121, ACPOL_1072.
  Mercaptopyruvate => Pyruvate. Mercaptopyruvate + Thioredoxin <=> Hydrogen sulfide + Pyruvate + Thioredoxin disulfide (R03105, EC 2.8.1.2). Catalysed by thiosulfate/3-mercaptopyruvate sulfurtransferase: ACPOL_0994.
  L-Cysteine <=> Mercaptopyruvate. L-Cysteine + 2-Oxoglutarate <=> Mercaptopyruvate + Glutamate (R00896, EC 2.6.1.1). Catalysed by aspartate aminotransferase: ACPOL_6121, ACPOL_1072.
  L-Cysteate <=> 3-Sulfopyruvate. L-Cysteate + 2-Oxoglutarate <=> 3-Sulfopyruvate + L-Glutamate (R02433, EC 2.6.1.1). Catalysed by aspartate aminotransferase: ACPOL_6121, ACPOL_1072.
  L-Cystine => Thiocysteine. L-Cystine + H2O <=> Pyruvate + Ammonia + Thiocysteine (R02408, EC 4.4.1.13). Catalysed by cysteine-S-conjugate beta-lyase: ACPOL_1912.
  L-Serine => Dehydroalanine. L-Serine <=> Dehydroalanine + H2O (R00590, EC 4.3.1.17). Catalysed by L-serine dehydratase: ACPOL_1723.
  3-Phosphonooxypyruvate <=> 3-Phospho-D-glycerate. 3-Phospho-D-glycerate + NAD+ <=> 3-Phosphonooxypyruvate + NADH + H+ (R01513, EC 1.1.1.95). Catalysed by D-3-phosphoglycerate dehydrogenase / 2-oxoglutarate reductase: ACPOL_1989.
  O-Acetyl-L-serine => S-Sulfo-L-cysteine. O-Acetyl-L-serine + Thiosulfate <=> S-Sulfo-L-cysteine + Acetate (R03132, EC 2.5.1.144). Catalysed by S-sulfo-L-cysteine synthase (O-acetyl-L-serine-dependent): ACPOL_1631.
  L-Methionine S-oxide => L-Methionine. L-Methionine + Thioredoxin disulfide + H2O <=> L-Methionine S-oxide + Thioredoxin (R02025, EC 1.8.4.14). Catalysed by L-methionine (R)-S-oxide reductase: ACPOL_2481.
  (2R)-3-Sulfolactate <=> 3-Sulfopyruvate. (2R)-3-Sulfolactate + NAD+ <=> 3-Sulfopyruvate + NADH + H+ (R07136, EC 1.1.1.37). Catalysed by malate dehydrogenase: ACPOL_6021, ACPOL_0714.

The pathway described above: Cysteine and methionine metabolism - Acidisarcina polymorpha
KEGG pathway abas00270
Class: Metabolism > Amino acid metabolism
